# Mismatch repair - Ictalurus furcatus (blue catfish)
KEGG pathway ifu03430
Organism: Ictalurus furcatus (blue catfish) (Eukaryotes > Animals > Fishes > Siluriformes)
Derived from the reference map by orthology, which does not show that the pathway is active here.
Class: Genetic Information Processing > Replication and repair

Genes
* pold1 (128601763): DNA polymerase delta catalytic subunit [K02327; EC 2.7.7.7]
* pold2 (128607313): DNA polymerase delta subunit 2 [K02328]
* ssbp1 (128623124): single-strand DNA-binding protein [K03111]
* pold3 (128622725): DNA polymerase delta subunit 3 [K03504]
* pold4 (128605991): DNA polymerase delta subunit 4 [K03505]
* pcna (128620360): proliferating cell nuclear antigen [K04802]
* rpa1 (128621241): replication protein A 70 kDa DNA-binding subunit [K07466]
* mlh1 (128605347): DNA mismatch repair protein MLH1 [K08734]
* msh2 (128617281): DNA mismatch repair protein MSH2 [K08735]
* msh3 (128599337): DNA mismatch repair protein MSH3 [K08736]
* msh6 (128605327): DNA mismatch repair protein MSH6 [K08737]
* mlh3 (128619846): DNA mismatch repair protein MLH3 [K08739]
* rpa2 (128612121): replication factor A2 [K10739]
* 128615664: replication factor A2 [K10739]
* rpa3 (128615261): replication factor A3 [K10740]
* exo1 (128612950): exonuclease 1 [K10746; EC 3.1.-.-]
* lig1 (128623973): DNA ligase 1 [K10747; EC 6.5.1.1, 6.5.1.6, 6.5.1.7]
* rfc1 (128604249): replication factor C subunit 1 [K10754]
* rfc4 (128614275): replication factor C subunit 4 isoform X1 [K10755]
* rfc2 (128622458): replication factor C subunit 2 [K10755]
* rfc3 (128620437): replication factor C subunit 3 [K10756]
* rfc5 (128625516): replication factor C subunit 5 isoform X1 [K10756]
* pms2 (128616639): DNA mismatch repair protein PMS2 [K10858]
